L-lysine degradation via saccharopine pathway in Legionella adelaidensis

Class: Amino-acid degradation. Proteins placed by automatic annotation (unreviewed entries).

Sub-pathway: glutaryl-CoA from L-lysine
Step 6 of 6: dihydrolipoyllysine-residue succinyltransferase (EC 2.3.1.61). Genes: sucB (Lade_1116, A0A0W0R5Z0)
  N(6)-[(R)-dihydrolipoyl]-L-lysyl-[protein] + succinyl-CoA = N(6)-[(R)-S(8)-succinyldihydrolipoyl]-L-lysyl-[protein] + CoA [RHEA:15213]
